# Nucleotide metabolism

Organism: Lupinus albus
Source: MapMan bin assignment (PLAZA 5.0)

Nucleotide metabolism > purines (83):
Lalb_Chr03g0043341, Lalb_Chr06g0169281, Lalb_Chr18g0053121, Lalb_Chr11g0062851, Lalb_Chr13g0299041, Lalb_Chr10g0098291, Lalb_Chr22g0358501, Lalb_Chr07g0177511, Lalb_Chr12g0196401, Lalb_Chr01g0023161, Lalb_Chr15g0087121, Lalb_Chr25g0284391, Lalb_Chr05g0214521, Lalb_Chr23g0267801, Lalb_Chr20g0118561, Lalb_Chr23g0268471, Lalb_Chr20g0112031, Lalb_Chr23g0273481, Lalb_Chr04g0259061, Lalb_Chr12g0202121, Lalb_Chr08g0238971, Lalb_Chr09g0329771, Lalb_Chr11g0068521, Lalb_Chr08g0245521, Lalb_Chr08g0237051,
Lalb_Chr10g0104991, Lalb_Chr23g0272291, Lalb_Chr06g0166701, Lalb_Chr18g0052051, Lalb_Chr05g0224721, Lalb_Chr15g0090131, Lalb_Chr24g0397071, Lalb_Chr17g0340701, Lalb_Chr25g0287371, Lalb_Chr14g0366541, Lalb_Chr01g0005471, Lalb_Chr08g0238231, Lalb_Chr07g0194551, Lalb_Chr11g0068531, Lalb_Chr15g0084621, Lalb_Chr19g0135551, Lalb_Chr20g0122401, Lalb_Chr23g0275791, Lalb_Chr25g0289291, Lalb_Chr15g0089871, Lalb_Chr11g0069661, Lalb_Chr06g0166741, Lalb_Chr19g0124441, Lalb_Chr08g0244161, Lalb_Chr11g0069741,
Lalb_Chr10g0102631, Lalb_Chr06g0166751, Lalb_Chr20g0118351, Lalb_Chr11g0062311, Lalb_Chr21g0311061, Lalb_Chr21g0312281, Lalb_Chr19g0139021, Lalb_Chr20g0110881, Lalb_Chr01g0018241, Lalb_Chr20g0110791, Lalb_Chr06g0166731, Lalb_Chr01g0017511, Lalb_Chr07g0189731, Lalb_Chr06g0166711, Lalb_Chr21g0314571, Lalb_Chr02g0141621, Lalb_Chr21g0311651, Lalb_Chr06g0168161, Lalb_Chr03g0025291, Lalb_Chr15g0083721, Lalb_Chr07g0183291, Lalb_Chr01g0015541, Lalb_Chr19g0128951, Lalb_Chr20g0112891, Lalb_Chr20g0108441,
Lalb_Chr12g0200521, Lalb_Chr10g0097911, Lalb_Chr08g0245871, Lalb_Chr01g0000151, Lalb_Chr20g0122611, Lalb_Chr20g0112671, Lalb_Chr21g0314931, Lalb_Chr14g0363201

Nucleotide metabolism > pyrimidines (47):
Lalb_Chr06g0169851 Lalb_Chr14g0370711 Lalb_Chr04g0264051 Lalb_Chr09g0334581 Lalb_Chr12g0210301 Lalb_Chr04g0247711 Lalb_Chr02g0143631 Lalb_Chr18g0051501 Lalb_Chr03g0032831 Lalb_Chr07g0195151 Lalb_Chr14g0366121 Lalb_Chr13g0296421 Lalb_Chr12g0203311 Lalb_Chr21g0317511 Lalb_Chr25g0284031 Lalb_Chr12g0209021 Lalb_Chr01g0023621 Lalb_Chr13g0290861 Lalb_Chr01g0015681 Lalb_Chr24g0394441 Lalb_Chr02g0157741 Lalb_Chr09g0334591 Lalb_Chr03g0027211 Lalb_Chr22g0353421 Lalb_Chr16g0385211
Lalb_Chr13g0296531 Lalb_Chr02g0146661 Lalb_Chr24g0403351 Lalb_Chr20g0108281 Lalb_Chr01g0000221 Lalb_Chr05g0229051 Lalb_Chr17g0347771 Lalb_Chr15g0082401 Lalb_Chr21g0317741 Lalb_Chr24g0401021 Lalb_Chr10g0094741 Lalb_Chr22g0358651 Lalb_Chr01g0007271 Lalb_Chr06g0166621 Lalb_Chr08g0231291 Lalb_Chr24g0393781 Lalb_Chr12g0203241 Lalb_Chr05g0217821 Lalb_Chr14g0374811 Lalb_Chr07g0190801 Lalb_Chr22g0350161 Lalb_Chr05g0223631

Nucleotide metabolism > deoxynucleotides (32):
Lalb_Chr00c03g0404361, Lalb_Chr01g0010221, Lalb_Chr01g0016861, Lalb_Chr01g0016871, Lalb_Chr02g0160081, Lalb_Chr02g0160261, Lalb_Chr04g0252241, Lalb_Chr05g0211551, Lalb_Chr05g0224151, Lalb_Chr05g0224761, Lalb_Chr05g0228151, Lalb_Chr07g0177361, Lalb_Chr07g0183241, Lalb_Chr07g0195341, Lalb_Chr08g0238751, Lalb_Chr09g0332461, Lalb_Chr09g0332911, Lalb_Chr10g0095001, Lalb_Chr10g0103341, Lalb_Chr10g0103901, Lalb_Chr12g0202111, Lalb_Chr12g0210521, Lalb_Chr13g0296351, Lalb_Chr13g0297241, Lalb_Chr17g0345751,
Lalb_Chr19g0138781, Lalb_Chr19g0138791, Lalb_Chr20g0119361, Lalb_Chr23g0265261, Lalb_Chr23g0265281, Lalb_Chr23g0265341, Lalb_Chr24g0402701

Identifier: 6
Child terms with annotated genes: Nucleotide metabolism > purines (83); Nucleotide metabolism > pyrimidines (47); Nucleotide metabolism > deoxynucleotides (32)
